Lipid metabolism > phytosterol biosynthesis > phytosterol C4-demethylation complex > 3-beta hydroxysteroid dehydrogenase component CSD
Actinidia chinensis, MapMan bin assignment (PLAZA 5.0)

Identifier: 5.5.2.3
Parent bin: Lipid metabolism > phytosterol biosynthesis > phytosterol C4-demethylation complex

Genes assigned to this bin (2):
- Actinidia09349
- Actinidia34580
